Organism: Colletotrichum orchidophilum. Proteins placed by automatic annotation (unreviewed entries).

Sub-pathway: glycerone phosphate from glycerol (oxidative route)
Step 2 of 2: glycerone kinase (EC 2.7.1.29); triokinase (EC 2.7.1.28). Genes: CORC01_11540 (A0A1G4AVE0), CORC01_07888 (A0A1G4B621), CORC01_03812 (A0A1G4BHV6)
  dihydroxyacetone + ATP = dihydroxyacetone phosphate + ADP + H(+) [RHEA:15773]
  D-glyceraldehyde + ATP = D-glyceraldehyde 3-phosphate + ADP + H(+) [RHEA:13941]

Pathway: glycerol fermentation (polyol metabolism) in Colletotrichum orchidophilum.
